Reactions with no subsystem in Photobacterium proteolyticum 13 12
Subsystem of EMBL GEMs Photobacterium proteolyticum 13 12, a genome-scale metabolic model of Photobacterium proteolyticum 13 12. It holds 23 reactions and 25 genes.

1. Alcohol dehydrogenase (propanol), EC 1.1.1.202
   NAD+ + 1-Propanol <=> H+ + NADH + Propanal  (cytosol)
   Genes: WP_083651989.1

2. Alcohol dehydrogenase (butanol) NADP depnedent, EC 1.1.1, 1.1.1.-, 1.1.1.1
   NADP+ + Butanol => Butanal + H+ + NADPH  (cytosol)
   Genes: WP_075765488.1

3. Arsenate reductase (thioredoxin), EC 1.20.4.4
   Arsenate + Reduced thioredoxin => Arsenite + H2O + Oxidized thioredoxin  (cytosol)
   Genes: WP_083651699.1

4. 4 carboxymuconolactone decarboxylase, EC 4.1.1.44
   4-Carboxymuconolactone => CO2 + H+ + 5-Oxo-4,5-dihydrofuran-2-acetate  (cytosol)

5. CYSS2, EC 2.5.1.47
   O-Acetyl-L-serine + Thiosulfate => Acetate + S-Sulfo-L-cysteine  (cytosol)
   Genes: WP_075768120.1

6. SCYSSL
   2 Reduced glutathione + S-Sulfo-L-cysteine <=> L-Cysteine + Oxidized glutathione + H+ + Sulfite  (cytosol)

7. Cysteine lyase (nadph)
   L-Cysteine + H+ + NADPH => L-Alanine + Hydrogen sulfide + NADP+  (cytosol)
   Genes: WP_075765149.1

8. Biomass reaction
   0.000215957 10-Formyltetrahydrofolate + 0.497466 L-Alanine + 0.000215957 S-Adenosyl-L-methionine + 0.286451 L-Arginine + 0.233442 L-Asparagine + 0.233442 L-Aspartate + 52.4155 ATP + 0.00504062 Calcium + 0.00504062 Chloride + 0.000557809 CoA + 9.68419e-05 Co2+ + 0.129292 CTP + 0.000686609 Cu2+ + 0.0886878 L-Cysteine + 0.0253397 DATP + 0.0261638 DCTP + 0.0261638 DGTP + 0.0253397 DTTP + 0.000215957 FAD + 0.00650293 Fe2+ + 0.00756142 Fe3+ + 0.254849 L-Glutamine + 0.254849 L-Glutamate + 0.59329 Glycine + 0.208303 GTP + 47.0666 H2O + 0.0917461 L-Histidine + 0.281354 L-Isoleucine + 0.189029 Potassium + 0.436303 L-Leucine + 0.332324 L-Lysine + 0.148832 L-Methionine + 0.00840103 Magnesium + 0.000215957 5,10-Methylenetetrahydrofolate + 0.000669178 Mn2+ + 9.68419e-05 Menaquinol 8 + 0.00177318 NAD+ + 0.000432883 NADP+ + 0.179414 L-Phenylalanine + 0.214074 L-Proline + 0.000215957 Pyridoxal 5'-phosphate + 0.000215957 Riboflavin + 0.208977 L-Serine + 0.004201 Sulfate + 0.000215957 5,6,7,8-Tetrahydrofolate + 0.000215957 Thiamine diphosphate + 0.245675 L-Threonine + 0.0550478 L-Tryptophan + 0.133541 L-Tyrosine + 0.0968419 Undecaprenyl-diphospho-N-acetylmuramoyl-(N-acetylglucosamine)-L-ala-D-glu-meso-2,6-diaminopimeloyl-D-ala-D-ala + 0.139553 UTP + 0.409798 L-Valine + 0.000330231 Zinc => 52.2462 ADP + 52.2462 H+ + 52.242 Phosphate + 0.749462 Diphosphate  (cytosol)

9. Sulfite reductase (ferredoxin dependent)
   8 H+ + Sulfite + 3 Ferredoxin (reduced form 4:2) => 3 H2O + Hydrogen sulfide + 3 Ferredoxin (oxidized form 4:2)  (cytosol)
   Genes: WP_075765887.1 and WP_075765889.1

10. 3 hydroxyacyl CoA dehydratase  3 hydroxydodecanoyl CoA
   (S)-3-Hydroxydodecanoyl-CoA <=> H2O + Trans Dodec 2 enoyl CoA  (cytosol)
   Genes: WP_075767583.1

11. Flavodoxin reductase (NADPH), EC 1.19.1.1, 1.19.1.
   H+ + NADPH + Flavodoxin (oxidized) - obsolete => NADP+ + Flavodoxin (reduced) - obsolete  (cytosol)
   Genes: (WP_075761878.1 and WP_075763115.1) or (WP_075761878.1 and WP_075767907.1) or (WP_075762561.1 and WP_075762989.1) or (WP_075762989.1 and WP_075768288.1)

12. Ferredoxin : nadp reductase
   H+ + NADH + 2 NADP+ + Ferredoxin (reduced form 4:2) => NAD+ + 2 NADPH + Ferredoxin (oxidized form 4:2)  (cytosol)
   Genes: WP_075765089.1

13. Glutaredoxin reductase, EC 1.8.4.2
   Glutaredoxin (oxidized) + 2 Reduced glutathione => Glutaredoxin (reduced) + Oxidized glutathione  (cytosol)
   Genes: WP_075762965.1 or WP_075764838.1 or WP_075765051.1 or WP_075766514.1

14. Glutathione peroxidase
   Oxidized glutathione + 2 H2O <=> 2 Reduced glutathione + Hydrogen peroxide  (extracellular space)
   Genes: WP_075765767.1

15. Acetohydroxy acid isomeroreductase, EC 1.1.1.86
   (S)-2-Acetolactate + H+ + NADPH => (R)-2,3-Dihydroxy-3-methylbutanoate + NADP+  (cytosol)
   Genes: WP_075763300.1

16. 3-ketoacyl-CoA thiolase, EC 2.3.1.9
   3-Oxohexanoyl-CoA + CoA => Acetyl-CoA + Butanoyl-CoA  (cytosol)
   Genes: WP_075761829.1 or WP_075762044.1 or WP_075767586.1

17. Hydroxymethylglutaryl CoA synthase (ir), EC 2.3.3.10
   Acetoacetyl-CoA + Acetyl-CoA + H2O => CoA + H+ + Hydroxymethylglutaryl CoA  (cytosol)

18. 3-ketoacyl-CoA thiolase, EC 2.3.1.9
   3-Oxooctanoyl-CoA + CoA => Acetyl-CoA + Hexanoyl-CoA (n-C6:0CoA)  (cytosol)
   Genes: WP_075761829.1 or WP_075762044.1

19. 3-ketoacyl-CoA thiolase, EC 2.3.1.9
   3-Oxodecanoyl-CoA + CoA => Acetyl-CoA + Octanoyl-CoA (n-C8:0CoA)  (cytosol)
   Genes: WP_075761829.1 or WP_075762044.1

20. 3-ketoacyl-CoA thiolase, EC 2.3.1.9
   3-Oxododecanoyl-CoA + CoA => Acetyl-CoA + Decanoyl-CoA (n-C10:0CoA)  (cytosol)
   Genes: WP_075761829.1 or WP_075762044.1

21. 3-ketoacyl-CoA thiolase, EC 2.3.1.9
   3-Oxotetradecanoyl-CoA + CoA => Acetyl-CoA + Dodecanoyl-CoA (n-C12:0CoA)  (cytosol)
   Genes: WP_075761829.1 or WP_075762044.1

22. 3-ketoacyl-CoA thiolase, EC 2.3.1.9
   3-Oxohexadecanoyl-CoA + CoA => Acetyl-CoA + Tetradecanoyl-CoA (n-C14:0CoA)  (cytosol)
   Genes: WP_075761829.1 or WP_075762044.1

23. Succinyldiaminopimelate transaminase, EC 2.6.1.17
   L-Glutamate + N-Succinyl-2-L-amino-6-oxoheptanedioate => 2-Oxoglutarate + N-Succinyl-LL-2,6-diaminoheptanedioate  (cytosol)
   Genes: WP_075762949.1